Organism: Xanthomonas campestris pv. campestris ATCC 33913, genome GCF_000007145.1 (Gammaproteobacteria); 10 of 11 orthologous groups of one pathway present.

- IlvA, Threonine deaminase (COG1171; EC 4.3.1.19): XCC_RS01975 (WP_011035633.1, 319 aa), XCC_RS17245 (WP_011038425.1, 372 aa)
- IlvB, Acetolactate synthase large subunit (COG0028; EC 2.2.1.6): XCC_RS01090 (WP_029217034.1, 569 aa), XCC_RS17235 (WP_011038423.1, 573 aa)
- IlvC, Ketol-acid reductoisomerase (COG0059; EC 1.1.1.86): XCC_RS17230 (WP_011038422.1, 333 aa)
- IlvD, Dihydroxyacid dehydratase (COG0129; EC 4.2.1.9): XCC_RS01790 (WP_011035599.1, 612 aa), XCC_RS11160 (WP_011037290.1, 638 aa)
- LeuA, Isopropylmalate synthase (COG0119; EC 2.3.3.13): XCC_RS09545 (WP_011037002.1, 298 aa), XCC_RS17250 (WP_011038426.1, 520 aa)
- LeuC, 3-isopropylmalate dehydratase large subunit (COG0065; EC 4.2.1.33): XCC_RS17270 (WP_011038430.1, 479 aa)
- LeuD, 3-isopropylmalate dehydratase small subunit (COG0066; EC 4.2.1.33): XCC_RS17265 (WP_011038429.1, 215 aa)
- IlvE, Branched-chain amino acid aminotransferase (COG0115; EC 2.6.1.42): XCC_RS04415 (WP_011036086.1, 361 aa), XCC_RS06230 (WP_011036395.1, 265 aa)
- AspB, Alanine aminotransferase (COG0436; EC 2.6.1.2): XCC_RS06320 (WP_223647661.1, 351 aa), XCC_RS11555 (WP_011037363.1, 382 aa), XCC_RS17440 (WP_011038462.1, 423 aa), XCC_RS18135 (WP_011038595.1, 394 aa)
- TyrB, Aromatic amino acid transferase (COG1448; EC 2.6.1.57): XCC_RS00510 (WP_011035355.1, 400 aa)
Not found in this genome: IlvH (COG0440)

Pathway or system: Isoleucine, leucine, valine biosynthesis.
